# mexiletine pharmacodynamics pathway

Organism: Pan paniscus
Source: Rat Genome Database Pathway Ontology annotations
Evidence codes: ISO sequence orthology

The pathway of mexiletine-target interaction and of the biochemical or physiological responses to drug. The drug is a non-selective voltage-gated sodium channel blocker  antiarrhythmic agent. Genetic variations can cause differences in the response of the organism to the drug.

Genes annotated directly: ISO from SMPDB (60):
ABCC8 ABCC9 ADRB1 AGTR1 ALG10B ATP1A1 ATP1A2 ATP1A3 ATP1A4 ATP1B1 ATP1B2 ATP1B3 ATP1B4 ATP2A2 CACNA1C CACNA1G CACNA1H CACNA2D2 CACNB1 CALM1 CHRM2 DLG1 FXYD2 HCN4 ITPR1
KCNA5 KCND3 KCNE1 KCNE2 KCNH2 KCNIP2 KCNJ11 KCNJ2 KCNJ3 KCNJ4 KCNJ5 KCNJ8 KCNK1 KCNQ1 MYLK PLCB1 PLN PRKACA PRKAR1A RYR2 SCN5A SLC8A1 SNTA1 SNTB1 SNTB2
TNNC1 TNNC2 TNNI1 TNNI2 TNNI3 TNNT1 TNNT2 TNNT3 TPM1 TPM2

Identifier: PW:0002339
Parent terms: is a mexiletine drug pathway
